# Phenylalanine, tyrosine and tryptophan biosynthesis - Methanobacterium congolense
KEGG pathway mcub00400
Organism: Methanobacterium congolense (Prokaryotes > Archaea > Methanobacteriota > Methanobacterium)
Projected from a reference pathway through KEGG orthologs, so not all of it need apply to this organism.
Class: Metabolism > Amino acid metabolism

## Tryptophan biosynthesis, chorismate => tryptophan (module M00023, complete in this genome)
1. Chorismate => Anthranilate. Chorismate + Ammonia <=> Anthranilate + Pyruvate + H2O (R00985, EC 4.1.3.27). Catalysed by anthranilate synthase component I: trpE (MCBB_0598); anthranilate synthase component II: trpG (MCBB_0599). Alternatively: Chorismate + L-Glutamine <=> Anthranilate + Pyruvate + L-Glutamate (R00986, EC 4.1.3.27). Catalysed by anthranilate synthase component I: trpE; anthranilate synthase component II: trpG.
2. Anthranilate <=> N-(5-Phospho-D-ribosyl)anthranilate. N-(5-Phospho-D-ribosyl)anthranilate + Diphosphate <=> Anthranilate + 5-Phospho-alpha-D-ribose 1-diphosphate (R01073, EC 2.4.2.18). Catalysed by anthranilate phosphoribosyltransferase: trpD (MCBB_0604).
3. N-(5-Phospho-D-ribosyl)anthranilate <=> 1-(2-Carboxyphenylamino)-1-deoxy-D-ribulose 5-phosphate (R03509, EC 5.3.1.24). Catalysed by phosphoribosylanthranilate isomerase: trpF (MCBB_0601).
4. 1-(2-Carboxyphenylamino)-1-deoxy-D-ribulose 5-phosphate <=> Indoleglycerol phosphate. 1-(2-Carboxyphenylamino)-1-deoxy-D-ribulose 5-phosphate <=> Indoleglycerol phosphate + CO2 + H2O (R03508, EC 4.1.1.48). Catalysed by indole-3-glycerol phosphate synthase: trpC (MCBB_0600).
5. Indoleglycerol phosphate <=> L-Tryptophan. L-Serine + Indoleglycerol phosphate <=> L-Tryptophan + D-Glyceraldehyde 3-phosphate + H2O (R02722, EC 4.2.1.20). Catalysed by tryptophan synthase alpha chain: trpA (MCBB_0603); tryptophan synthase beta chain: trpB1 (MCBB_0602); tryptophan synthase beta chain: trpB2 (MCBB_0022).

## Shikimate pathway, phosphoenolpyruvate + erythrose-4P => chorismate (module M00022, partly present)
1. Phosphoenolpyruvate + D-Erythrose 4-phosphate => 2-Dehydro-3-deoxy-D-arabino-heptonate 7-phosphate. Reaction R01826. No gene is listed for this step.
2. 2-Dehydro-3-deoxy-D-arabino-heptonate 7-phosphate => 3-Dehydroquinate. Reaction R03083. No gene is listed for this step.
3. 3-Dehydroquinate <=> 3-Dehydroshikimate. 3-Dehydroquinate <=> 3-Dehydroshikimate + H2O (R03084, EC 4.2.1.10). Catalysed by 3-dehydroquinate dehydratase I: aroD (MCBB_1591).
4. 3-Dehydroshikimate <=> Shikimate. Shikimate + NADP+ <=> 3-Dehydroshikimate + NADPH + H+ (R02413, EC 1.1.1.25). Catalysed by shikimate dehydrogenase: aroE (MCBB_1597).
5. Shikimate => Shikimate 3-phosphate. ATP + Shikimate <=> ADP + Shikimate 3-phosphate (R02412, EC 2.7.1.71). Catalysed by shikimate kinase: aroK (MCBB_0754).
6. Shikimate 3-phosphate <=> 5-O-(1-Carboxyvinyl)-3-phosphoshikimate. Phosphoenolpyruvate + Shikimate 3-phosphate <=> Orthophosphate + 5-O-(1-Carboxyvinyl)-3-phosphoshikimate (R03460, EC 2.5.1.19). Catalysed by 3-phosphoshikimate 1-carboxyvinyltransferase: aroA (MCBB_1248).
7. 5-O-(1-Carboxyvinyl)-3-phosphoshikimate => Chorismate. 5-O-(1-Carboxyvinyl)-3-phosphoshikimate <=> Chorismate + Orthophosphate (R01714, EC 4.2.3.5). Catalysed by chorismate synthase: aroC (MCBB_1107).

## Phenylalanine biosynthesis, chorismate => phenylpyruvate => phenylalanine (module M00024, partly present)
1. Chorismate <=> Prephenate (R01715, EC 5.4.99.5). Catalysed by chorismate mutase: MCBB_0755.
2. Prephenate => Phenylpyruvate. Prephenate <=> Phenylpyruvate + H2O + CO2 (R01373, EC 4.2.1.51). Catalysed by prephenate dehydratase: pheA (MCBB_2072).
3. Phenylpyruvate <=> L-Phenylalanine. L-Phenylalanine + 2-Oxoglutarate <=> Phenylpyruvate + L-Glutamate (R00694, EC 2.6.1.1, 2.6.1.9). Catalysed by aspartate aminotransferase: MCBB_1468, aspC (MCBB_1636); histidinol-phosphate aminotransferase: hisC (MCBB_0370).

## Tyrosine biosynthesis, chorismate => HPP => tyrosine (module M00025, partly present)
1. Chorismate <=> Prephenate. Reaction R01715 (MCBB_0755), as in step 1 of module M00024.
2. Prephenate <=> 3-(4-Hydroxyphenyl)pyruvate. Prephenate + NAD+ <=> 3-(4-Hydroxyphenyl)pyruvate + CO2 + NADH + H+ (R01728, EC 1.3.1.12). Catalysed by prephenate dehydrogenase: MCBB_0576.
3. 3-(4-Hydroxyphenyl)pyruvate <=> L-Tyrosine. L-Tyrosine + 2-Oxoglutarate <=> 3-(4-Hydroxyphenyl)pyruvate + L-Glutamate (R00734, EC 2.6.1.1, 2.6.1.9). Catalysed by aspartate aminotransferase: MCBB_1468, aspC; histidinol-phosphate aminotransferase: hisC.

## Further reactions
- L-Arogenate => L-Phenylalanine. L-Arogenate <=> L-Phenylalanine + H2O + CO2 (R00691, EC 4.2.1.51). Catalysed by prephenate dehydratase: pheA.
- Indoleglycerol phosphate <=> Indole. Indoleglycerol phosphate <=> Indole + D-Glyceraldehyde 3-phosphate (R02340, EC 4.2.1.20). Catalysed by tryptophan synthase alpha chain: trpA; tryptophan synthase beta chain: trpB1; tryptophan synthase beta chain: trpB2.
- Indole => L-Tryptophan. L-Serine + Indole <=> L-Tryptophan + H2O (R00674, EC 4.2.1.20). Catalysed by tryptophan synthase alpha chain: trpA; tryptophan synthase beta chain: trpB1; tryptophan synthase beta chain: trpB2.
- 6-Deoxy-5-ketofructose 1-phosphate + L-Aspartate 4-semialdehyde => 2-Amino-3,7-dideoxy-D-threo-hept-6-ulosonic acid. L-Aspartate 4-semialdehyde + 6-Deoxy-5-ketofructose 1-phosphate <=> 2-Amino-3,7-dideoxy-D-threo-hept-6-ulosonic acid + Hydroxypyruvaldehyde phosphate (R08568, EC 2.2.1.10). Catalysed by fructose-bisphosphate aldolase / 2-amino-3,7-dideoxy-D-threo-hept-6-ulosonate synthase: aroA' (MCBB_0939).
- 2-Amino-3,7-dideoxy-D-threo-hept-6-ulosonic acid => 3-Dehydroquinate. 2-Amino-3,7-dideoxy-D-threo-hept-6-ulosonic acid + H2O + NAD+ <=> 3-Dehydroquinate + Ammonia + NADH + H+ (R08569, EC 1.4.1.24). Catalysed by 3-dehydroquinate synthase II: aroB' (MCBB_0940).

## Modules complete in this genome
- Tryptophan biosynthesis, chorismate => tryptophan (M00023)
